Oleoresin monoterpene volatiles biosynthesis

Organism: Lathyrus sativus
Source: Plant Reactome R-LST-1119593; GO: monoterpene biosynthetic process (GO:0043693)

Inferred computationally, by protein orthology, from the curated rice pathway; names of forms and residue numbers follow that pathway's proteins.

Parent pathway: Secondary metabolism

Steps:

Step 1. (-)-(4S)-limonene synthase
Inputs: GPP
Outputs: (-)-limonene + PPi
Compartment: plastid stroma
Catalyst: gene-LATHSAT_LOCUS16187, (4S)-limonene synthase activity (EC 4.2.3.16)
Where:
  GPP = geranyl diphosphate
  (-)-limonene = (4S)-limonene

Genes (1): gene-LATHSAT_LOCUS16187